Organism: Brenneria rubrifaciens. Proteins placed by automatic annotation (unreviewed entries).

Sub-pathway: (4-hydroxyphenyl)pyruvate from prephenate (NAD(+) route)
Step 1 of 1: prephenate dehydrogenase (EC 1.3.1.12); chorismate mutase (EC 5.4.99.5). Genes: EH207_04030 (A0A4P8QUE0)
  prephenate + NAD(+) = 3-(4-hydroxyphenyl)pyruvate + CO2 + NADH [RHEA:13869]
  chorismate = prephenate [RHEA:13897]

Pathway: L-tyrosine biosynthesis (amino-acid biosynthesis) in Brenneria rubrifaciens.
